A KEGG organism pathway
Organism: Proteus sp. CD3 (Prokaryotes > Bacteria > Enterobacteria > Proteus)
Derived from the reference map by orthology, which does not show that the pathway is active here.

## Reactions
Succinate semialdehyde => Succinate. Succinate semialdehyde + NAD+ + H2O <=> Succinate + NADH + H+ (R00713, EC 1.2.1.16). Catalysed by succinate-semialdehyde dehydrogenase / glutarate-semialdehyde dehydrogenase: gabD (BTA34_00035), gabD (BTA34_18180).
Succinate semialdehyde => Succinate. Succinate semialdehyde + NADP+ + H2O <=> Succinate + NADPH + H+ (R00714, EC 1.2.1.16, 1.2.1.79). Catalysed by succinate-semialdehyde dehydrogenase / glutarate-semialdehyde dehydrogenase: gabD.
Succinate <=> Fumarate. Quinone + Succinate <=> Hydroquinone + Fumarate (R02164, EC 1.3.5.1). Catalysed by succinate dehydrogenase flavoprotein subunit: BTA34_04010; succinate dehydrogenase iron-sulfur subunit: BTA34_04015; succinate dehydrogenase cytochrome b subunit: BTA34_04000; succinate dehydrogenase membrane anchor subunit: BTA34_04005; succinate dehydrogenase flavoprotein subunit: BTA34_00950; succinate dehydrogenase iron-sulfur subunit: BTA34_00945; succinate dehydrogenase subunit C: BTA34_00940; succinate dehydrogenase subunit D: BTA34_00935.
Pyruvate => Acetyl-CoA. Acetyl-CoA + Formate <=> CoA + Pyruvate (R00212, EC 2.3.1.54). Catalysed by formate C-acetyltransferase: BTA34_04775.
Pyruvate => (S)-2-Acetolactate. (S)-2-Acetolactate + CO2 <=> 2 Pyruvate (R00226, EC 2.2.1.6). Catalysed by acetolactate synthase I/II/III large subunit: BTA34_00595, BTA34_08560, BTA34_17745; acetolactate synthase I/III small subunit: BTA34_00600; acetolactate synthase II small subunit: BTA34_17750.
(S)-2-Acetolactate => (R)-Acetoin. (S)-2-Acetolactate <=> (R)-Acetoin + CO2 (R02948, EC 4.1.1.5). Catalysed by acetolactate decarboxylase: BTA34_08555.
Butanal => Butanoyl-CoA. Butanal + CoA + NAD+ <=> Butanoyl-CoA + NADH + H+ (R01172, EC 1.2.1.10). Catalysed by acetaldehyde dehydrogenase (acetylating): BTA34_14860; acetaldehyde dehydrogenase / alcohol dehydrogenase: BTA34_08915.
Crotonoyl-CoA <=> (S)-3-Hydroxybutanoyl-CoA. (S)-3-Hydroxybutanoyl-CoA <=> Crotonoyl-CoA + H2O (R03026, EC 4.2.1.17). Catalysed by 3-hydroxyacyl-CoA dehydrogenase / enoyl-CoA hydratase / 3-hydroxybutyryl-CoA epimerase: BTA34_10690; 3-hydroxyacyl-CoA dehydrogenase / enoyl-CoA hydratase / 3-hydroxybutyryl-CoA epimerase / enoyl-CoA isomerase: BTA34_00735.
(S)-3-Hydroxybutanoyl-CoA <=> Acetoacetyl-CoA. (S)-3-Hydroxybutanoyl-CoA + NAD+ <=> Acetoacetyl-CoA + NADH + H+ (R01975, EC 1.1.1.35). Catalysed by 3-hydroxyacyl-CoA dehydrogenase / enoyl-CoA hydratase / 3-hydroxybutyryl-CoA epimerase: BTA34_10690; 3-hydroxyacyl-CoA dehydrogenase / enoyl-CoA hydratase / 3-hydroxybutyryl-CoA epimerase / enoyl-CoA isomerase: BTA34_00735.
(S)-3-Hydroxybutanoyl-CoA <=> (R)-3-Hydroxybutanoyl-CoA (R03276, EC 5.1.2.3). Catalysed by 3-hydroxyacyl-CoA dehydrogenase / enoyl-CoA hydratase / 3-hydroxybutyryl-CoA epimerase: BTA34_10690; 3-hydroxyacyl-CoA dehydrogenase / enoyl-CoA hydratase / 3-hydroxybutyryl-CoA epimerase / enoyl-CoA isomerase: BTA34_00735.

## Compounds on the reference map, across all species
Pyruvate; Acetyl-CoA; L-Glutamate; 2-Oxoglutarate; Succinate; Succinyl-CoA; Fumarate; Methanol; Butanoyl-CoA; Acetoacetate; Acetone; Succinate semialdehyde; Butanoic acid; Acetoacetyl-CoA; 4-Aminobutanoate; (S)-3-Hydroxy-3-methylglutaryl-CoA; (R)-Malate; Diacetyl; (R)-Acetoin; Crotonoyl-CoA; 4-Hydroxybutanoic acid; (R)-3-Hydroxybutanoate; (S)-3-Hydroxybutanoyl-CoA; Maleic acid; Butanal; (S)-Acetoin; Propan-2-ol; Vinylacetyl-CoA; Glutaconyl-1-CoA; Butanoylphosphate; 2-Hydroxyglutarate; (R,R)-Butane-2,3-diol; (S,S)-Butane-2,3-diol; 2-Hydroxyglutaryl-CoA; (R)-3-Hydroxybutanoyl-CoA; (R)-3-((R)-3-Hydroxybutanoyloxy)butanoate; (S)-2-Acetolactate; 1-Butanol; Poly-beta-hydroxybutyrate; 3-Butynoate; 3-Butyn-1-al; 3-Butyn-1-ol; 4-Hydroxybutyryl-CoA; Methyl acetate; meso-2,3-Butanediol; Propane; Butane

Name of this pathway: Butanoate metabolism - Proteus sp. CD3
KEGG pathway prot00650
Class: Metabolism > Carbohydrate metabolism

## Related pathways
Glycolysis / Gluconeogenesis; Citrate cycle (TCA cycle); Alanine, aspartate and glutamate metabolism; Arginine and proline metabolism; Pyruvate metabolism; Vitamin B6 metabolism
